One subsystem of KBase model GCF_000152265.2, a genome-scale metabolic model of Ferroplasma acidarmanus Fer1: 28 reactions and 21 genes.
The model file names no subsystems; reactions are grouped by the subsystem or pathway that their identifiers have in BiGG, VMH, KEGG or MetaCyc, so a group may be only a fragment of its pathway.

1. ATP:CMP phosphotransferase, EC 2.7.4.14, 2.7.4.25
   ATP + CMP + H+ <-> ADP + CDP  (cytosol)
   Genes: cmk [FACI_RS05760]

2. ATP:CDP phosphotransferase, EC 2.7.4.6
   ATP + CDP <-> ADP + CTP  (cytosol)
   Genes: ndk [FACI_RS08030]

3. UTP:ammonia ligase(ADP-forming), EC 6.3.4.2
   ATP + NH3 + UTP <-> ADP + Phosphate + CTP + 2 H+  (cytosol)
   Genes: pyrG [FACI_RS04100]

4. CTP aminohydrolase, EC 3.5.4.13
   H2O + CTP + H+ -> NH3 + UTP  (cytosol)
   Genes: FACI_RS07420

5. UTP:L-glutamine amido-ligase (ADP-forming), EC 6.3.4.2
   H2O + ATP + L-Glutamine + UTP -> ADP + Phosphate + L-Glutamate + CTP + 2 H+  (cytosol)
   Genes: pyrG [FACI_RS04100]

6. 2'-Deoxyuridine 5'-triphosphate:oxydized-thioredoxin 2'-oxidoreductase, EC 1.17.4.2
   CTP + trdrd -> H2O + dCTP + trdox  (cytosol)

7. ATP:dCDP phosphotransferase, EC 2.7.4.6
   ATP + dCDP <-> ADP + dCTP  (cytosol)
   Genes: ndk [FACI_RS08030]

8. dCTP aminohydrolase, EC 3.5.4.13
   H2O + H+ + dCTP -> NH3 + dUTP  (cytosol)
   Genes: FACI_RS07420

9. ATP:dUDP phosphotransferase, EC 2.7.4.6
   ATP + dUDP <-> ADP + dUTP  (cytosol)
   Genes: ndk [FACI_RS08030]

10. NADPH:oxidized-thioredoxin oxidoreductase, EC 1.6.4.5, 1.8.1.9
   NADPH + H+ + trdox <-> NADP + trdrd  (cytosol)
   Genes: FACI_RS03610 and FACI_RS03115 and FACI_RS01030

11. ATP:UDP phosphotransferase, EC 2.7.4.6
   ATP + UDP <-> ADP + UTP  (cytosol)
   Genes: ndk [FACI_RS08030]

12. ATP:dCMP phosphotransferase, EC 2.7.4.14, 2.7.4.25
   ATP + H+ + dCMP <-> ADP + dCDP  (cytosol)
   Genes: cmk [FACI_RS05760]

13. Orotidine-5'-phosphate:diphosphate phospho-alpha-D-ribosyl-transferase, EC 2.4.2.10
   PRPP + Orotate -> PPi + H+ + Orotidylic acid  (cytosol)
   Genes: pyrE [FACI_RS05230]

14. orotidine-5'-phosphate carboxy-lyase (UMP-forming), EC 4.1.1.23
   H+ + Orotidylic acid -> CO2 + UMP  (cytosol)
   Genes: pyrF [FACI_RS05235]

15. ATP:UMP phosphotransferase, EC 2.7.4.14, 2.7.4.22, 2.7.4.4
   ATP + H+ + UMP -> ADP + UDP  (cytosol)

16. dTTP:uridine 5'-phosphotransferase, EC 2.7.1.48
   H+ + UMP + dTDP -> Uridine + TTP  (cytosol)

17. ATP:dTDP phosphotransferase, EC 2.7.4.6
   ATP + dTDP <-> ADP + TTP  (cytosol)
   Genes: ndk [FACI_RS08030]

18. (S)-Dihydroorotate amidohydrolase, EC 3.5.2.3
   H2O + S-Dihydroorotate <-> H+ + N-Carbamoyl-L-aspartate  (cytosol)
   Genes: FACI_RS07005 and FACI_RS02910

19. ITP:cytidine 5'-phosphotransferase, EC 2.7.1.48
   ITP + Cytidine <-> CMP + H+ + IDP  (cytosol)
   Genes: cmk [FACI_RS05760]

20. hydrogen-carbonate:L-glutamine amido-ligase (ADP-forming, carbamate-phosphorylating), EC 6.3.5.5
   H2O + 2 ATP + L-Glutamine + H2CO3 -> 2 ADP + Phosphate + L-Glutamate + 2 H+ + Carbamoylphosphate  (cytosol)
   Genes: carB [FACI_RS01180] and carA [FACI_RS01175]

21. Carbamoyl-phosphate:L-aspartate carbamoyltransferase, EC 2.1.3.2
   L-Aspartate + Carbamoylphosphate -> Phosphate + H+ + N-Carbamoyl-L-aspartate  (cytosol)
   Genes: pyrB [FACI_RS01325] or pyrI [FACI_RS01320]

22. ATP:thymidine 5'-phosphotransferase, EC 2.7.1.21
   ATP + Thymidine <-> ADP + H+ + dTMP  (cytosol)
   Genes: FACI_RS05165

23. ATP:dTMP phosphotransferase, EC 2.7.4.12, 2.7.4.13, 2.7.4.9
   ATP + H+ + dTMP <-> ADP + dTDP  (cytosol)
   Genes: tmk [FACI_RS04940]

24. ATP:deoxyuridine 5'-phosphotransferase, EC 2.7.1.21
   ATP + Deoxyuridine <-> ADP + H+ + dUMP  (cytosol)
   Genes: FACI_RS05165

25. 2'-Deoxyuridine 5'-monophosphate phosphohydrolase, EC 3.1.3.5
   H2O + dUMP -> Phosphate + Deoxyuridine  (cytosol)
   Genes: surE [FACI_RS01105]

26. deoxyuridine:orthophosphate 2-deoxy-D-ribosyltransferase, EC 2.4.2.1, 2.4.2.23, 2.4.2.3
   Phosphate + Deoxyuridine <-> Uracil + deoxyribose-1-phosphate  (cytosol)
   Genes: FACI_RS00960 and FACI_RS08705

27. uracil hydro-lyase (adding D-ribose 5-phosphate;pseudouridine-5'-phosphate-forming), EC 3.2.-.-, 4.2.1.70
   Uracil + ribose-5-phosphate -> H2O + Pseudouridine 5'-phosphate  (cytosol)
   Genes: FACI_RS09805

28. 5,10-Methylenetetrahydrofolate:dUMP C-methyltransferase, EC 2.1.1.45
   5-10-Methylenetetrahydrofolate + dUMP -> dTMP + Dihydrofolate  (cytosol)

Genes: cmk, ndk, pyrF, pyrE, FACI_RS07005, FACI_RS02910, FACI_RS05165, FACI_RS09805, pyrG, pyrB, pyrI, FACI_RS07420, carB, carA, surE, FACI_RS00960, FACI_RS08705, tmk, FACI_RS03610, FACI_RS03115, FACI_RS01030

Subsystem: Pyrimidine metabolism